Organism: Salvia bowleyana
Source: MapMan bin assignment (PLAZA 5.0)

Genes assigned to this bin (2):
- SalBow7G0462
- SalBow7G2659

MapMan bin: Cytoskeleton organisation > microfilament network > actin polymerisation > SCAR/WAVE ARP2/3-activating complex > component PIROGI
Identifier: 20.2.2.2.1
Parent bin: Cytoskeleton organisation > microfilament network > actin polymerisation > SCAR/WAVE ARP2/3-activating complex
